A KEGG organism pathway
Organism: Actinoplanes sp. SE50 (Prokaryotes > Bacteria > Actinomycetota > Actinoplanes)
Genes are placed on KEGG's reference pathway by orthology. The organism may not use every step.

## Reactions
  dTDP-glucose => dTDP-4-oxo-6-deoxy-D-glucose. dTDP-glucose <=> dTDP-4-oxo-6-deoxy-D-glucose + H2O (R06513, EC 4.2.1.46). Catalysed by dTDP-glucose 4,6-dehydratase: ACWT_2969, ACWT_3553.
  (S)-4-Hydroxymandelate => 4-Hydroxyphenylglyoxylate. (S)-4-Hydroxymandelate + Oxygen <=> 4-Hydroxyphenylglyoxylate + Hydrogen peroxide (R06633, EC 1.1.3.46). Catalysed by 4-hydroxymandelate oxidase: ACWT_2064.

## Other genes on the map
  ACWT_4370: glycosyl transferase [K16444; EC 2.4.1.310]

This pathway is Biosynthesis of vancomycin group antibiotics - Actinoplanes sp. SE50.
KEGG pathway acts01055
Class: Metabolism > Metabolism of terpenoids and polyketides
